ADP-L-glycero-beta-D-manno-heptose biosynthesis in Marichromatium purpuratum 984

Class: Nucleotide-sugar biosynthesis. Proteins placed by automatic annotation (unreviewed entries).

Sub-pathway: ADP-L-glycero-beta-D-manno-heptose from D-glycero-beta-D-manno-heptose 7-phosphate
Step 1 of 4: D-glycero-beta-D-manno-heptose-7-phosphate kinase (EC 2.7.1.167); D-glycero-beta-D-manno-heptose 1-phosphate adenylyltransferase (EC 2.7.7.70). Genes: hldE (MARPU_16385, W0E878)
  D-glycero-beta-D-manno-heptose 7-phosphate + ATP = D-glycero-beta-D-manno-heptose 1,7-bisphosphate + ADP + H(+) [RHEA:27473]
  D-glycero-beta-D-manno-heptose 1-phosphate + ATP + H(+) = ADP-D-glycero-beta-D-manno-heptose + diphosphate [RHEA:27465]
